S-adenosylmethioninamine biosynthesis in Drosophila mojavensis

Class: Amine and polyamine biosynthesis. Proteins placed by automatic annotation (unreviewed entries).

Sub-pathway: S-adenosylmethioninamine from S-adenosyl-L-methionine
Step 1 of 1: adenosylmethionine decarboxylase (EC 4.1.1.50). Genes: Dmoj\GI21472 (Dmoj_GI21472, B4L5R4)
  S-adenosyl-L-methionine + H(+) = S-adenosyl 3-(methylsulfanyl)propylamine + CO2 [RHEA:15981]
